MapMan bin: Protein biosynthesis > ribosome biogenesis > large ribosomal subunit (LSU) > LSU proteome > component RPL14
Species: Davidia involucrata
Database: MapMan bin assignment (PLAZA 5.0)
Identifier: 17.1.2.1.15
Parent bin: Protein biosynthesis > ribosome biogenesis > large ribosomal subunit (LSU) > LSU proteome

Genes assigned to this bin (3):
- Dinv22386
- Dinv27066
- Dinv29843
